Pathway: Polyketide sugar unit biosynthesis - Solitalea canadensis
KEGG pathway scn00523
Organism: Solitalea canadensis (Prokaryotes > Bacteria > Bacteroidota > Solitalea)
Projected from a reference pathway through KEGG orthologs, so not all of it need apply to this organism.
Class: Metabolism > Metabolism of terpenoids and polyketides

[dTDP-L-Rha biosynthesis, Glc-1P => dTDP-L-Rha (module M00793, complete in this genome)]
(1) D-Glucose 1-phosphate => dTDP-glucose. dTTP + D-Glucose 1-phosphate <=> Diphosphate + dTDP-glucose (R02328, EC 2.7.7.24). Catalysed by glucose-1-phosphate thymidylyltransferase: Solca_4300.
(2) dTDP-glucose => dTDP-4-oxo-6-deoxy-D-glucose. dTDP-glucose <=> dTDP-4-oxo-6-deoxy-D-glucose + H2O (R06513, EC 4.2.1.46). Catalysed by dTDP-glucose 4,6-dehydratase: Solca_4480.
(3) dTDP-4-oxo-6-deoxy-D-glucose <=> dTDP-4-dehydro-beta-L-rhamnose (R06514, EC 5.1.3.13). Catalysed by dTDP-4-dehydrorhamnose 3,5-epimerase: Solca_3349.
(4) dTDP-4-dehydro-beta-L-rhamnose => dTDP-L-rhamnose. dTDP-L-rhamnose + NADP+ <=> dTDP-4-dehydro-beta-L-rhamnose + NADPH + H+ (R02777, EC 1.1.1.133). Catalysed by dTDP-4-dehydrorhamnose reductase: Solca_2788.

[Further reactions]
dTDP-6-deoxy-beta-L-talose <=> dTDP-L-rhamnose (R10279, EC 5.1.3.25). Catalysed by dTDP-L-rhamnose 4-epimerase: Solca_4326.

[Modules complete in this genome]
dTDP-L-Rha biosynthesis, Glc-1P => dTDP-L-Rha (M00793)
